# Photosynthesis > photorespiration > aminotransferase activities > glutamate-glyoxylate transaminase

Organism: Solanum lycopersicum
Source: MapMan bin assignment (MapMan store resource 539)

Genes assigned to this bin (2):
- LOC101265236 (glutamate--glyoxylate aminotransferase 2)
- Solyc01g007940

Identifier: 1.3.3.1
Parent bin: Photosynthesis > photorespiration > aminotransferase activities
